A KEGG organism pathway
Organism: Xanthomonas graminis (Prokaryotes > Bacteria > other Gammaproteobacteria > Xanthomonas)
The steps and any description are KEGG's general ones. This genome's genes are matched to them by orthology.
Only part of this genome's gene assignments is listed here.

[Reactions]
L-Glutamate => 2-Oxoglutarate. L-Glutamate + NAD+ + H2O <=> 2-Oxoglutarate + Ammonia + NADH + H+ (R00243, EC 1.4.1.2). Catalysed by glutamate dehydrogenase: KFS84_11170.
Taurine => 5-L-Glutamyl-taurine. (5-L-Glutamyl)-peptide + Taurine <=> Peptide + 5-L-Glutamyl-taurine (R01687, EC 2.3.2.2). Catalysed by gamma-glutamyltranspeptidase / glutathione hydrolase: ggt (KFS84_07720).

The pathway described above: Taurine and hypotaurine metabolism - Xanthomonas graminis
KEGG pathway xgm00430
Class: Metabolism > Metabolism of other amino acids
